Organism: Salvia bowleyana
Source: MapMan bin assignment (PLAZA 5.0)

Genes assigned to this bin (1):
- SalBow1G5355

MapMan bin: External stimuli response > light > UV-B light > photoreceptor (UVR8)
Identifier: 26.1.3.1
Parent bin: External stimuli response > light > UV-B light
